Organism: Streptomyces nanshensis. Proteins placed by automatic annotation (unreviewed entries).

Member: ribonucleoside-diphosphate reductase (EC 1.17.4.1). Genes: AN218_24180 (A0A1E7KYE7), AN218_24175 (A0A1E7KYT0), AN221_40805 (A0A1E7LG34), AN221_40800 (A0A1E7LGM7), AN221_18950 (A0A1E7LS48), AN221_18945 (A0A1E7LSQ5)
  a 2'-deoxyribonucleoside 5'-diphosphate + [thioredoxin]-disulfide + H2O = a ribonucleoside 5'-diphosphate + [thioredoxin]-dithiol [RHEA:23252]

Pathway: DNA replication (genetic information processing) in Streptomyces nanshensis.
